UDP-N-acetyl-alpha-D-glucosamine biosynthesis in Rheinheimera mesophila

Class: Nucleotide-sugar biosynthesis. Proteins placed by automatic annotation (unreviewed entries).

Sub-pathway: UDP-N-acetyl-alpha-D-glucosamine from N-acetyl-alpha-D-glucosamine 1-phosphate
Step 1 of 1: UDP-N-acetylglucosamine diphosphorylase (EC 2.7.7.23); glucosamine-1-phosphate N-acetyltransferase (EC 2.3.1.157). Genes: glmU (EIK76_12675, A0A3P3QIU0)
  N-acetyl-alpha-D-glucosamine 1-phosphate + UTP + H(+) = UDP-N-acetyl-alpha-D-glucosamine + diphosphate [RHEA:13509]
  alpha-D-glucosamine 1-phosphate + acetyl-CoA = N-acetyl-alpha-D-glucosamine 1-phosphate + CoA + H(+) [RHEA:13725]
